Organism: Tepidimonas sediminis. Proteins placed by automatic annotation (unreviewed entries).

Sub-pathway: 5-aminolevulinate from L-glutamyl-tRNA(Glu)
Step 1 of 2: glutamyl-tRNA reductase (EC 1.2.1.70). Genes: hemA (Tsedi_00565, A0A554WTE1)
  (S)-4-amino-5-oxopentanoate + tRNA(Glu) + NADP(+) = L-glutamyl-tRNA(Glu) + NADPH + H(+) [RHEA:12344]
Step 2 of 2: glutamate-1-semialdehyde 2,1-aminomutase (EC 5.4.3.8). Genes: hemL_2 (Tsedi_02257, A0A554WIG2)
  (S)-4-amino-5-oxopentanoate = 5-aminolevulinate [RHEA:14265]

Sub-pathway: coproporphyrinogen-III from 5-aminolevulinate
Step 1 of 4: porphobilinogen synthase (EC 4.2.1.24). Genes: hemB (Tsedi_01147, A0A554WQU0)
  2 5-aminolevulinate = porphobilinogen + 2 H2O + H(+) [RHEA:24064]
Step 2 of 4: hydroxymethylbilane synthase (EC 2.5.1.61). Genes: hemC (Tsedi_02052, A0A554WK59)
  4 porphobilinogen + H2O = hydroxymethylbilane + 4 NH4(+) [RHEA:13185]
Step 4 of 4: uroporphyrinogen decarboxylase (EC 4.1.1.37). Genes: hemE (Tsedi_02285, A0A554WHL3)
  uroporphyrinogen III + 4 H(+) = coproporphyrinogen III + 4 CO2 [RHEA:19865]

Sub-pathway: protoporphyrinogen-IX from coproporphyrinogen-III (AdoMet route)
Step 1 of 1: coproporphyrinogen dehydrogenase (EC 1.3.98.3). Genes: hemN_1 (Tsedi_01635, A0A554WNB0)
  coproporphyrinogen III + 2 S-adenosyl-L-methionine = protoporphyrinogen IX + 2 5'-deoxyadenosine + 2 L-methionine + 2 CO2 [RHEA:15425]

Sub-pathway: protoporphyrinogen-IX from coproporphyrinogen-III (O2 route)
Step 1 of 1: coproporphyrinogen oxidase (EC 1.3.3.3). Genes: hemF (Tsedi_01802, A0A554WM13)
  coproporphyrinogen III + O2 + 2 H(+) = protoporphyrinogen IX + 2 CO2 + 2 H2O [RHEA:18257]

Sub-pathway: protoporphyrin-IX from protoporphyrinogen-IX
Step 1 of 1. Genes: Tsedi_02154 (A0A554WIV5)
  protoporphyrinogen IX + 3 A = protoporphyrin IX + 3 AH2 [RHEA:62000]

Pathway: protoporphyrin-IX biosynthesis (porphyrin-containing compound metabolism) in Tepidimonas sediminis.
